Organism: Candidatus Fervidibacter sacchari PD1, genome GCF_030520105.1 (Other_Bacteria); 1 of 18 orthologous groups of one pathway present.

- TraF, Type IV secretion/DNA transfer system protease TraF (COG4959): Q2T83_RS11105 (WP_018195482.1, 189 aa)
Not found in this genome: VirB1 (COG6031), VirB2 (COG3838), VirB3 (COG3702), VirB4 (COG3451), VirB5 (COG6032), VirB6 (COG3704), VirB7 (COG6033), VirB8 (COG3736), VirB9 (COG3504), VirB10 (COG2948), VirB11 (COG0630), VirD2 (COG3843), VirD4 (COG3505), VirJ (COG3946), TrbD (COG5268), TrbF (COG3701), TrbL (COG3846)

Pathway or system: Type IV secretion system.
